Pathway: Bacterial chemotaxis - Pyxidicoccus parkwayensis
KEGG pathway ppak02030
Organism: Pyxidicoccus parkwayensis (Prokaryotes > Bacteria > Myxococcota > Pyxidicoccus)
The steps and any description are KEGG's general ones. This genome's genes are matched to them by orthology.
Only part of this genome's gene assignments is listed here.
Class: Cellular Processes > Cell motility

Chemotaxis is the process by which cells sense chemical gradients in their environment and then move towards more favorable conditions. In chemotaxis, events at the receptors control autophosphorylation of the CheA histidine kinase, and the phosphohistidine is the substrate for the response regulator CheY, which catalyzes the transfer of the phosphoryl group to a conserved aspartate. The resulting CheY-P can interact with the switch mechanism in the motor. This interaction causes a change in behavior, such as in direction or speed of rotation of flagella.

## Interactions and regulation (reference wiring, genes placed by orthology)
  Key: -> activation, -| inhibition, => induced expression, =| repressed expression, --- binding, -+- dissociation, ..> indirect effect, -/- lost interaction, ... state change.
  JY651_00380 [cheA]/JY651_44870 [cheA] -> cheB/JY651_12145 [cheB]/JY651_36005 [cheB] (phosphorylation)
  cheB/JY651_12145 [cheB]/JY651_36005 [cheB] -> JY651_46910 [mcp] (demethylation, inhibition)
  JY651_46910 [mcp] -> JY651_00380 [cheA]/JY651_44870 [cheA]
  JY651_00370 [cheR]/JY651_32645 [cheR] -> JY651_46910 [mcp] (methylation, inhibition)

## Genes
  JY651_00370: methyltransferase domain-containing protein [K00575; EC 2.1.1.80]
  JY651_32645: protein-glutamate O-methyltransferase CheR [K00575; EC 2.1.1.80]
  JY651_46910: methyl-accepting chemotaxis protein [K03406]
  JY651_00380: response regulator [K03407; EC 2.7.13.3]
  JY651_44870: chemotaxis protein CheW [K03407; EC 2.7.13.3]
  JY651_12145: chemotaxis protein CheB [K03412; EC 3.1.1.61, 3.5.1.44]
  JY651_36005: chemotaxis protein CheB [K03412; EC 3.1.1.61, 3.5.1.44]
  cheB (JY651_44950): chemotaxis-specific protein-glutamate methyltransferase CheB [K03412; EC 3.1.1.61, 3.5.1.44]
